Organism: Homo sapiens

Components:
OR2G6 (Olfactory receptor 2G6, UniProt Q5TZ20)
SMIM5 (Small integral membrane protein 5, UniProt Q71RC9)
SLC44A5 (Choline transporter-like protein 5, UniProt Q8NCS7)
OR10S1 (Olfactory receptor 10S1, UniProt Q8NGN2)

hu.MAP: huMAP3_12324.1
Evidence: machine learning method evidence used in automatic assertion (ECO:0008004)

Complex: Predicted complex OR10S1-OR2G6-SLC44A5-SMIM5
Complex Portal accession: CPX-15405